One subsystem of KBase model GCF_000023945.1, a genome-scale metabolic model of Halorhabdus utahensis DSM 12940: 15 reactions and 21 genes.
The model file names no subsystems; reactions are grouped by the subsystem or pathway that their identifiers have in BiGG, VMH, KEGG or MetaCyc, so a group may be only a fragment of its pathway.

1. dihydrolipoylprotein:NAD+ oxidoreductase, EC 1.8.1.4
   NAD + Dihydrolipolprotein <-> NADH + H+ + Lipoylprotein  (cytosol)
   Genes: HUTA_RS04120
   KEGG R03815

2. ATP:L-aspartate 4-phosphotransferase, EC 2.7.2.4
   ATP + L-Aspartate <-> ADP + 4-Phospho-L-aspartate  (cytosol)
   Genes: HUTA_RS06065
   KEGG R00480

3. L-Aspartate-4-semialdehyde:NADP+ oxidoreductase (phosphorylating), EC 1.2.1.11
   NADPH + H+ + 4-Phospho-L-aspartate -> NADP + Phosphate + L-Aspartate4-semialdehyde  (cytosol)
   Genes: asd
   KEGG R02291

4. L-Homoserine:NAD+ oxidoreductase, EC 1.1.1.3
   NAD + L-Homoserine <-> NADH + H+ + L-Aspartate4-semialdehyde  (cytosol)
   Genes: HUTA_RS03980
   KEGG R01773

5. L-Homoserine:NADP+ oxidoreductase, EC 1.1.1.3
   NADP + L-Homoserine <-> NADPH + H+ + L-Aspartate4-semialdehyde  (cytosol)
   Genes: HUTA_RS03980
   KEGG R01775

6. ATP:(R)-glycerate 3-phosphotransferase, EC 2.7.1.31
   ATP + Glycerate <-> ADP + H+ + 3-Phosphoglycerate  (cytosol)
   Genes: HUTA_RS12040 and HUTA_RS12060
   KEGG R01514

7. 3-Phospho-D-glycerate:NAD+ 2-oxidoreductase, EC 1.1.1.95
   NAD + 3-Phosphoglycerate <-> NADH + H+ + 3-Phosphonooxypyruvate  (cytosol)
   Genes: HUTA_RS03775 and HUTA_RS07280 and serA
   KEGG R01513

8. 3-Phosphoserine:2-oxoglutarate aminotransferase, EC 2.6.1.52
   L-Glutamate + 3-Phosphonooxypyruvate -> 2-Oxoglutarate + phosphoserine  (cytosol)
   KEGG R04173

9. O-phospho-L-serine phosphohydrolase, EC 3.1.3.3
   H2O + phosphoserine -> Phosphate + L-Serine  (cytosol)
   Genes: HUTA_RS00960 or (HUTA_RS13260 and serB)
   KEGG R00582

10. 5,10-Methylenetetrahydrofolate:glycine hydroxymethyltransferase, EC 2.1.2.1
   H2O + Glycine + 5-10-Methylenetetrahydrofolate <-> L-Serine + Tetrahydrofolate  (cytosol)
   Genes: glyA and glyA
   KEGG R00945

11. L-serine hydro-lyase [adding 1-C-(indol-3-yl)glycerol 3-phosphate; L-tryptophan and glyceraldehyde-3-phosphate-forming], EC 4.2.1.20
   L-Serine + Indoleglycerol phosphate -> H2O + L-Tryptophan + Glyceraldehyde3-phosphate  (cytosol)
   Genes: trpB and trpA
   KEGG R02722

12. ATP:L-homoserine O-phosphotransferase, EC 2.7.1.39
   ATP + L-Homoserine <-> ADP + H+ + O-Phospho-L-homoserine  (cytosol)
   Genes: HUTA_RS00290
   KEGG R01771

13. O-phospho-L-homoserine phosphate-lyase (adding water;L-threonine-forming), EC 4.2.3.1, 4.2.99.2
   H2O + O-Phospho-L-homoserine -> Phosphate + L-Threonine  (cytosol)
   Genes: HUTA_RS13680 and thrC and HUTA_RS06140
   KEGG R01466

14. L-threonine ammonia-lyase (2-oxobutanoate-forming), EC 4.3.1.19
   L-Threonine -> NH3 + 2-Oxobutyrate  (cytosol)
   Genes: ilvA
   KEGG R00996

15. L-cystathionine cysteine-lyase (deaminating; 2-oxobutanoate-forming), EC 4.4.1.1
   H2O + Cystathionine -> NH3 + L-Cysteine + 2-Oxobutyrate  (cytosol)
   Genes: HUTA_RS04570
   KEGG R01001

Genes: HUTA_RS04120, HUTA_RS06065, HUTA_RS12040, HUTA_RS12060, glyA, HUTA_RS03980, asd, ilvA, HUTA_RS00290, HUTA_RS00960, HUTA_RS13260, serB, HUTA_RS13680, thrC, HUTA_RS06140, HUTA_RS03775, HUTA_RS07280, serA, HUTA_RS04570, trpB, trpA

Subsystem: Glycine, serine and threonine metabolism